Pathway: Protein processing in endoplasmic reticulum - Fulvivirga maritima
KEGG pathway fmm04141
Organism: Fulvivirga maritima (Prokaryotes > Bacteria > Bacteroidota > Fulvivirga)
Genes are placed on KEGG's reference pathway by orthology. The organism may not use every step.
Class: Genetic Information Processing > Folding, sorting and degradation

## Genes
* LVD15_01030: HSP90 family protein [K04079]
* htpG (LVD15_07345): molecular chaperone HtpG [K04079]
* LVD15_04505: Hsp20/alpha crystallin family protein [K13993]
* LVD15_06490: Hsp20/alpha crystallin family protein [K13993]
* LVD15_15855: Hsp20/alpha crystallin family protein [K13993]
* LVD15_24160: Hsp20/alpha crystallin family protein [K13993]
